Os01g0180000
Organism: Oryza sativa Japonica Group

Receptors in cell-cell communication lists:
- Os02g0133200: listed by PlantPhoneDB; from orthologs
- Os03g0568800: listed by PlantPhoneDB; from orthologs
- Os08g0321000: listed by PlantPhoneDB; from orthologs
- Os09g0248100: listed by PlantPhoneDB; from orthologs
- Q0IZ83: listed by PlantPhoneDB; from orthologs
- Q6ZG68: listed by PlantPhoneDB; from orthologs
- Q8S7R2: listed by PlantPhoneDB; from orthologs
- Q9AYA6: listed by PlantPhoneDB; from orthologs